L-cysteine biosynthesis in Geodermatophilus aquaeductus

Class: Amino-acid biosynthesis. Proteins placed by automatic annotation (unreviewed entries).

Sub-pathway: L-cysteine from L-homocysteine and L-serine
Step 1 of 2: cystathionine beta-synthase (EC 4.2.1.22). Genes: SAMN06273567_105301 (A0A521EMQ6)
  L-homocysteine + L-serine = L,L-cystathionine + H2O [RHEA:10112]
